Pathway: Non-homologous end-joining - Evansella cellulosilytica
KEGG pathway bco03450
Organism: Evansella cellulosilytica (Prokaryotes > Bacteria > Bacilli > Evansella)
Projected from a reference pathway through KEGG orthologs, so not all of it need apply to this organism.
Class: Genetic Information Processing > Replication and repair

[Genes]
- Bcell_3192: Ku protein [K10979]
- Bcell_3193: ATP dependent DNA ligase [K01971; EC 6.5.1.1]
- Bcell_3194: DNA polymerase LigD, polymerase domain protein [K01971; EC 6.5.1.1]
- Bcell_0182: ATP dependent DNA ligase [K01971; EC 6.5.1.1]
